Pathway: Histidine metabolism - Strigops habroptila (Kakapo)
KEGG pathway shab00340
Organism: Strigops habroptila (Kakapo) (Eukaryotes > Animals > Birds > Psittaciformes)
Genes are placed on KEGG's reference pathway by orthology. The organism may not use every step.
Class: Metabolism > Amino acid metabolism

Histidine degradation, histidine => N-formiminoglutamate => glutamate (module M00045, complete in this genome):
Step 1: L-Histidine => Urocanate. L-Histidine <=> Urocanate + Ammonia (R01168, EC 4.3.1.3). Catalysed by histidine ammonia-lyase: HAL (115605087).
Step 2: Urocanate => 4-Imidazolone-5-propanoate. 4-Imidazolone-5-propanoate <=> Urocanate + H2O (R02914, EC 4.2.1.49). Catalysed by urocanate hydratase: UROC1 (115614565).
Step 3: 4-Imidazolone-5-propanoate => N-Formimino-L-glutamate. 4-Imidazolone-5-propanoate + H2O <=> N-Formimino-L-glutamate (R02288, EC 3.5.2.7). Catalysed by imidazolonepropionase: AMDHD1 (115605090).
Step 4: N-Formimino-L-glutamate => N-Formyl-L-glutamate. Reaction R02286. No gene is listed for this step.
Step 5: N-Formyl-L-glutamate => L-Glutamate. Reaction R00525. No gene is listed for this step.
  Alternative to steps 4-5: N-Formimino-L-glutamate <=> L-Glutamate. 5-Formiminotetrahydrofolate + L-Glutamate <=> Tetrahydrofolate + N-Formimino-L-glutamate (R02287, EC 2.1.2.5). Catalysed by glutamate formiminotransferase / formiminotetrahydrofolate cyclodeaminase: FTCD (115608962).

Further reactions:
  N(pi)-Methyl-L-histidine => beta-Alanyl-N(pi)-methyl-L-histidine. ATP + N(pi)-Methyl-L-histidine + beta-Alanine <=> ADP + Orthophosphate + beta-Alanyl-N(pi)-methyl-L-histidine (R03286, EC 6.3.2.11). Catalysed by carnosine synthase: CARNS1 (115607024).
  beta-Alanyl-N(pi)-methyl-L-histidine => N(pi)-Methyl-L-histidine. beta-Alanyl-N(pi)-methyl-L-histidine + H2O <=> beta-Alanine + N(pi)-Methyl-L-histidine (R03288, EC 3.4.13.20). Catalysed by beta-Ala-His dipeptidase: CNDP1 (115611334).
  Imidazole-4-acetaldehyde => Imidazole-4-acetate. Imidazole-4-acetaldehyde + NAD+ + H2O <=> Imidazole-4-acetate + NADH + H+ (R04065, EC 1.2.1.3). Catalysed by aldehyde dehydrogenase (NAD+): ALDH3A2 (115602004), ALDH2 (115614760); aldehyde dehydrogenase family 9 member A1: ALDH9A1 (115611874); aldehyde dehydrogenase family 7 member A1: ALDH7A1 (115619661).
  N-Formyl-L-aspartate => L-Aspartate. N-Formyl-L-aspartate + H2O <=> Formate + L-Aspartate (R00526, EC 3.5.1.15). Catalysed by aspartoacylase: ASPA (115602073).
  L-Histidine => Carnosine. ATP + L-Histidine + beta-Alanine <=> ADP + Orthophosphate + Carnosine (R01164, EC 6.3.2.11). Catalysed by carnosine synthase: CARNS1.
  Carnosine => L-Histidine. Carnosine + H2O <=> beta-Alanine + L-Histidine (R01166, EC 3.4.13.18, 3.4.13.20). Catalysed by beta-Ala-His dipeptidase: CNDP1; cytosolic nonspecific dipeptidase: CNDP2 (115613590).
  L-Histidine => Histamine. L-Histidine <=> Histamine + CO2 (R01167, EC 4.1.1.22). Catalysed by histidine decarboxylase: HDC (115613090).
  Histamine => Imidazole-4-acetaldehyde. Histamine + Oxygen + H2O <=> Imidazole-4-acetaldehyde + Ammonia + Hydrogen peroxide (R02150, EC 1.4.3.22). Catalysed by diamine oxidase: AOC1 (115610906).
  Histamine => N-Methylhistamine. S-Adenosyl-L-methionine + Histamine <=> S-Adenosyl-L-homocysteine + N-Methylhistamine (R02155, EC 2.1.1.8). Catalysed by histamine N-methyltransferase: HNMT (115608906).
  N-Methylhistamine => Methylimidazole acetaldehyde. N-Methylhistamine + H2O + Oxygen <=> Methylimidazole acetaldehyde + Ammonia + Hydrogen peroxide (R04674, EC 1.4.3.22, 1.4.3.4). Catalysed by monoamine oxidase: 115604123, 115604161; diamine oxidase: AOC1.
  Methylimidazole acetaldehyde => Methylimidazoleacetic acid. Methylimidazole acetaldehyde + NAD+ + H2O <=> Methylimidazoleacetic acid + NADH + H+ (R04996, EC 1.2.1.5). Catalysed by aldehyde dehydrogenase (NAD(P)+): ALDH3B1 (115606958), 115606964.
  Carnosine => beta-Alanyl-N(pi)-methyl-L-histidine. S-Adenosyl-L-methionine + Carnosine <=> S-Adenosyl-L-homocysteine + beta-Alanyl-N(pi)-methyl-L-histidine (R02144, EC 2.1.1.22). Catalysed by carnosine N-methyltransferase: 115619456; carnosine N-methyltransferase: 115608331.

Modules complete in this genome:
  Histidine degradation, histidine => N-formiminoglutamate => glutamate (M00045)
